MORC3: predicted functional interactions
Reactome functional interaction network. Organism: Homo sapiens.

MORC3 has a predicted functional interaction (classifier score) with H3C1 (0.91).